mitochondrial NADPH production (yeast) in Saccharina japonica
Subsystem of sjapgem S.japonica carotenoid curated, a genome-scale metabolic model of Saccharina japonica. It holds 5 reactions and 33 genes.

1. aldehyde dehydrogenase [NAD(P)+] (ALDEHYDE-DEHYDROGENASE-NADP+-RXN)
   an aldehyde + NADP+ + H2O => 2 H+ + a carboxylate + NADPH  (cytosol)
   Genes: (SJ06456) or (SJ06470)

2. aldehyde dehydrogenase (NAD) (ALDHDEHYDROG-RXN)
   an aldehyde + NAD+ + H2O => a carboxylate + NADH + 2 H+  (cytosol)
   Genes: (SJ06456) or (SJ06470) or (SJ05897) or (SJ11331) or (SJ11330) or (SJ22552) or (SJ17249) or (SJ06047) or (SJ00435) or (SJ09287) or (SJ06359) or (SJ10107)

3. NAD+ kinase (NAD-KIN-RXN)
   NAD+ + ATP => H+ + NADP+ + ADP  (cytosol)
   Genes: (SJ17319) or (SJ16336) or (SJ22334) or (SJ16261) or (SJ04262) or (SJ04791) or (SJ03368)

4. NADH kinase (NADH-KINASE-RXN)
   ATP + NADH => H+ + NADPH + ADP  (cytosol)
   Genes: (SJ16336) or (SJ17319)

5. NADH:ubiquinone oxidoreductase (RXN0-5330)
   a ubiquinone + NADH + H+ => an ubiquinol + NAD+  (cytosol)
   Genes: (SJ22333) or (SJ10422) or (SJ21017) or (SJ03600) or (SJ15310) or (SJ21895) or (SJ15450) or (SJ09960) or (SJ19412) or (SJ05715) or (SJ02471) or (SJ16410) or (SJ21333) or (SJ14995)